# Protein translocation > peroxisome > importomer translocation system

Organism: Quercus lobata
Source: MapMan bin assignment (PLAZA 5.0)

Protein translocation > peroxisome > importomer translocation system > cargo-receptor system (2):
- PEX7 (peroxin 7)
- QL08p000136

Protein translocation > peroxisome > importomer translocation system > cargo-receptor docking complex (2):
- PEX14 (peroxin 14)
- PEX13 (peroxin 13)

Protein translocation > peroxisome > importomer translocation system > receptor monoubiquitination system (4):
LOC115981840, PEX4, QL03p029772, QL08p033836

Protein translocation > peroxisome > importomer translocation system > receptor polyubiquitination system (4):
PEX10, QL04p096516, QL06p019149, TED3

Protein translocation > peroxisome > importomer translocation system > receptor export system (4):
APEM9, LOC115971544, LOC115971621, QL11p017850

Identifier: 23.4.1
Parent bin: Protein translocation > peroxisome
Child terms with annotated genes: Protein translocation > peroxisome > importomer translocation system > cargo-receptor system (2); Protein translocation > peroxisome > importomer translocation system > cargo-receptor docking complex (2); Protein translocation > peroxisome > importomer translocation system > receptor monoubiquitination system (4); Protein translocation > peroxisome > importomer translocation system > receptor polyubiquitination system (4); Protein translocation > peroxisome > importomer translocation system > receptor export system (4)
